A KEGG organism pathway
Organism: Sebaldella termitidis (Prokaryotes > Bacteria > Fusobacteriota > Sebaldella)
Derived from the reference map by orthology, which does not show that the pathway is active here.

[Reaction sequence 1]
1. 5-Phospho-alpha-D-ribose 1-diphosphate <=> 1-(5-Phospho-D-ribosyl)-ATP. 1-(5-Phospho-D-ribosyl)-ATP + Diphosphate <=> ATP + 5-Phospho-alpha-D-ribose 1-diphosphate (R01071, EC 2.4.2.17). Catalysed by ATP phosphoribosyltransferase: Sterm_2174; ATP phosphoribosyltransferase regulatory subunit: Sterm_2173.
2. 1-(5-Phospho-D-ribosyl)-ATP => Phosphoribosyl-AMP. 1-(5-Phospho-D-ribosyl)-ATP + H2O <=> Phosphoribosyl-AMP + Diphosphate (R04035, EC 3.6.1.31). Catalysed by phosphoribosyl-AMP cyclohydrolase / phosphoribosyl-ATP pyrophosphohydrolase: Sterm_2181.
3. Phosphoribosyl-AMP => 5-(5-Phospho-D-ribosylaminoformimino)-1-(5-phosphoribosyl)-imidazole-4-carboxamide. Phosphoribosyl-AMP + H2O <=> 5-(5-Phospho-D-ribosylaminoformimino)-1-(5-phosphoribosyl)-imidazole-4-carboxamide (R04037, EC 3.5.4.19). Catalysed by phosphoribosyl-AMP cyclohydrolase / phosphoribosyl-ATP pyrophosphohydrolase: Sterm_2181.
4. 5-(5-Phospho-D-ribosylaminoformimino)-1-(5-phosphoribosyl)-imidazole-4-carboxamide <=> N-(5'-Phospho-D-1'-ribulosylformimino)-5-amino-1-(5''-phospho-D-ribosyl)-4-imidazolecarboxamide (R04640, EC 5.3.1.16). Catalysed by phosphoribosylformimino-5-aminoimidazole carboxamide ribotide isomerase: Sterm_2179.
5. N-(5'-Phospho-D-1'-ribulosylformimino)-5-amino-1-(5''-phospho-D-ribosyl)-4-imidazolecarboxamide => D-erythro-1-(Imidazol-4-yl)glycerol 3-phosphate. N-(5'-Phospho-D-1'-ribulosylformimino)-5-amino-1-(5''-phospho-D-ribosyl)-4-imidazolecarboxamide + L-Glutamine <=> D-erythro-1-(Imidazol-4-yl)glycerol 3-phosphate + 1-(5'-Phosphoribosyl)-5-amino-4-imidazolecarboxamide + L-Glutamate (R04558, EC 4.3.2.10). Catalysed by imidazole glycerol-phosphate synthase subunit HisF: Sterm_2180; imidazole glycerol-phosphate synthase subunit HisH: Sterm_2178.
6. D-erythro-1-(Imidazol-4-yl)glycerol 3-phosphate => 3-(Imidazol-4-yl)-2-oxopropyl phosphate. D-erythro-1-(Imidazol-4-yl)glycerol 3-phosphate <=> 3-(Imidazol-4-yl)-2-oxopropyl phosphate + H2O (R03457, EC 4.2.1.19). Catalysed by imidazoleglycerol-phosphate dehydratase: Sterm_2177.
7. 3-(Imidazol-4-yl)-2-oxopropyl phosphate <=> L-Histidinol phosphate. L-Histidinol phosphate + 2-Oxoglutarate <=> 3-(Imidazol-4-yl)-2-oxopropyl phosphate + L-Glutamate (R03243, EC 2.6.1.9). Catalysed by histidinol-phosphate aminotransferase: Sterm_2176.
8. L-Histidinol phosphate => L-Histidinol. L-Histidinol phosphate + H2O <=> L-Histidinol + Orthophosphate (R03013, EC 3.1.3.15). Catalysed by histidinol-phosphatase (PHP family): Sterm_1709, Sterm_1853, Sterm_1969, Sterm_2182, Sterm_3778.
9. L-Histidinol => L-Histidinal. L-Histidinol + NAD+ <=> L-Histidinal + NADH + H+ (R03012, EC 1.1.1.23). Catalysed by histidinol dehydrogenase: Sterm_2175.
10. L-Histidinal => L-Histidine. L-Histidinal + H2O + NAD+ <=> L-Histidine + NADH + H+ (R01163, EC 1.1.1.23). Catalysed by histidinol dehydrogenase: Sterm_2175.

Name of this pathway: Histidine metabolism - Sebaldella termitidis
KEGG pathway str00340
Class: Metabolism > Amino acid metabolism

[Modules complete in this genome]
  Histidine biosynthesis, PRPP => histidine (M00026)
